AGORA2 Anaerotruncus colihominis ERR1022453, a genome-scale metabolic model of Anaerotruncus colihominis ERR1022453: subsystems with one or two reactions

Methane metabolism
1. 6-phospho-3-hexuloisomerase (6P3HXI), EC 5.3.1.27
   D-arabino-6-Phospho-hex-3-ulose ⇌ D-Fructose 6-phosphate  (cytosol)
   Genes: ERR1022453.contigs.RAST.CDS.3465 or ERR1022453.contigs.RAST.CDS.3467

Glutathione metabolism
1. Alanyl Aminopeptidase (Cys-Gly) (AMPTASECG), EC 3.4.11.1, 3.4.11.2, 3.4.11.23, 3.4.13.-, 3.4.13.18
   L-cysteinylglycine + H2O → L-cysteine + Glycine  (cytosol)
   Genes: ERR1022453.contigs.RAST.CDS.2672 or (ERR1022453.contigs.RAST.CDS.2245 or ERR1022453.contigs.RAST.CDS.698)
2. Gamma-glutamyltransferase (GGTA), EC 2.3.2.2
   L-cysteinylglycine + L-glutamate → Reduced glutathione + H2O  (cytosol)

Ascorbate and aldarate metabolism
1. L-ascorbate 6-phosphate lactonase (ASCBPL), EC 3.1.1.-
   L-ascorbate-6-phosphate + H2O → 3-keto-L-gulonate-6-phosphate + H+  (cytosol)
   Genes: ERR1022453.contigs.RAST.CDS.766

Biotin metabolism
1. biotin-carboxyl-carrier-protein:carbon-dioxide ligase (ADP-forming) (BTNCLi)
   Holocarboxylase (biotin covalent bound to Lys residue of apoC) + ATP + Bicarbonate → ADP + Carboxybiotin-carboxyl-carrier protein + H+ + phosphate  (cytosol)
   Genes: unknown genes and ERR1022453.contigs.RAST.CDS.152

tRNA Charging
1. glutamyl-tRNA reductase (GLUTRR), EC 1.2.1.70
   L-Glutamyl-tRNA(Glu) + H+ + NADPH → L-Glutamate 1-semialdehyde + NADP+ + tRNA (Glu)  (cytosol)
   Genes: ERR1022453.contigs.RAST.CDS.2273
2. Glutamyl-tRNA synthetase (GLUTRS), EC 6.1.1.17
   ATP + L-glutamate + tRNA (Glu) → AMP + L-Glutamyl-tRNA(Glu) + Diphosphate  (cytosol)
   Genes: ERR1022453.contigs.RAST.CDS.2686

Miscellaneous
1. Carboxylic Acid Dissociation (H2CO3D), EC 4.2.1.1
   CO2 + H2O ⇌ H+ + Bicarbonate  (cytosol)

Squalene and cholesterol synthesis
1. Isopentenyl-Diphosphate D-Isomerase (IPDDI), EC 5.3.3.2
   Isopentenyl diphosphate ⇌ Dimethylallyl diphosphate  (cytosol)

Oxidative phosphorylation
1. Inorganic Diphosphatase (PPA), EC 3.6.1.1
   H2O + Diphosphate → H+ + 2 phosphate  (cytosol)
   Genes: ERR1022453.contigs.RAST.CDS.519

Selenoamino acid metabolism
1. Selenophosphate Synthase (SELNPS), EC 2.7.9.3
   ATP + H2O + Selenide → AMP + phosphate + Selenophosphate  (cytosol)
   Genes: ERR1022453.contigs.RAST.CDS.56

ROS detoxification
1. Superoxide Dismutase (SPODM), EC 1.15.1.1
   2 H+ + 2 superoxide → Hydrogen peroxide + O2  (cytosol)
   Genes: ERR1022453.contigs.RAST.CDS.2335
2. hydrogen peroxide reductase (thioredoxin) (THIORDXi), EC 1.11.1.7
   Hydrogen peroxide + Reduced thioredoxin → 2 H2O + Oxidized thioredoxin  (cytosol)
   Genes: ERR1022453.contigs.RAST.CDS.3452 or ERR1022453.contigs.RAST.CDS.4341

Others
1. Peptide-methionine thioredoxin-disulfide S-oxidoreductase (TRDOXOX)
   H2O + Peptide-L-methionine + Oxidized thioredoxin ⇌ Peptide-L-methionine (R)-S-oxide + Reduced thioredoxin  (cytosol)
   Genes: ERR1022453.contigs.RAST.CDS.1151

Sulfur metabolism
1. Thioredoxin reductase (EC 1.8.1.9) (TRDRr)
   H+ + NADPH + Oxidized thioredoxin ⇌ NADP+ + Reduced thioredoxin  (cytosol)
   Genes: ERR1022453.contigs.RAST.CDS.4046 or ERR1022453.contigs.RAST.CDS.1186